superpathway of geranylgeranyl diphosphate biosynthesis II (via MEP)

Organism: Olea europaea var. sylvestris
Source: Oeuropaea_sylvestrisCyc enzyme list, placed on PMN pathways by enzyme name (computationally predicted pathway/genome database)

Reactions in order:
[trans, trans-farnesyl diphosphate biosynthesis]
1. prenyl diphosphate <=> 3-methylbut-3-en-1-yl diphosphate (EC 5.3.3.2; IPPISOM-RXN)
   enzyme: isopentenyl-diphosphate Delta-isomerase, encoded by Oeu057158.1, Oeu023172.1, Oeu046895.1
2. prenyl diphosphate + 3-methylbut-3-en-1-yl diphosphate => geranyl diphosphate + diphosphate (EC 2.5.1.1; GPPSYN-RXN)
   enzyme: geranyl diphosphate synthase, encoded by Oeu062587.1, Oeu045086.1, Oeu035786.1, Oeu028954.1, Oeu030960.2, Oeu032719.1, Oeu025974.1, Oeu002783.1, Oeu041816.1, Oeu031384.1
3. geranyl diphosphate + 3-methylbut-3-en-1-yl diphosphate => (2E,6E)-farnesyl diphosphate + diphosphate (EC 2.5.1.10; FPPSYN-RXN)
   enzyme: farnesyl diphosphate synthase, encoded by Oeu045086.1, Oeu032560.1, Oeu044437.1, Oeu028954.1, Oeu025974.1, Oeu030751.1, Oeu002783.1, Oeu035118.1, Oeu031384.1
   follows step 1
[geranylgeranyl diphosphate biosynthesis]
4. (2E,6E)-farnesyl diphosphate + 3-methylbut-3-en-1-yl diphosphate => geranylgeranyl diphosphate + diphosphate (EC 2.5.1.29; FARNESYLTRANSTRANSFERASE-RXN)
   enzyme: geranylgeranyl diphosphate synthase, encoded by Oeu045086.1, Oeu029747.1, Oeu025452.1, Oeu032560.1, Oeu028954.1, Oeu025324.1, Oeu032256.1, Oeu050685.1, Oeu030751.1, Oeu035118.1, Oeu035119.1
[methylerythritol phosphate pathway I]
5. H+ + pyruvate + D-glyceraldehyde 3-phosphate => 1-deoxy-D-xylulose 5-phosphate + CO2 (EC 2.2.1.7; DXS-RXN)
   enzyme: 1-deoxy-D-xylulose-5-phosphate synthase, encoded by Oeu012261.1, Oeu010959.1, Oeu003811.1, Oeu032332.1, Oeu029281.1
6. 1-deoxy-D-xylulose 5-phosphate + NADPH + H+ => 2-C-methyl-D-erythritol 4-phosphate + NADP+ (EC 1.1.1.267; DXPREDISOM-RXN)
   enzyme: 1-deoxy-D-xylulose 5-phosphate reductoisomerase, encoded by Oeu012261.1, Oeu035988.1, Oeu037632.1, Oeu040829.1, Oeu032332.1
7. H+ + 2-C-methyl-D-erythritol 4-phosphate + CTP => 4-(cytidine 5'-diphospho)-2-C-methyl-D-erythritol + diphosphate (EC 2.7.7.60; 2.7.7.60-RXN)
   enzyme: 2-C-methyl-D-erythritol 4-phosphate cytidylyltransferase, encoded by Oeu000159.1
8. 4-(cytidine 5'-diphospho)-2-C-methyl-D-erythritol + ATP => H+ + 2-phospho-4-(cytidine 5'-diphospho)-2-C-methyl-D-erythritol + ADP (EC 2.7.1.148; 2.7.1.148-RXN)
   enzyme: 4-(cytidine 5'-diphospho)-2-C-methyl-D-erythritol kinase, encoded by Oeu063625.1
9. 2-phospho-4-(cytidine 5'-diphospho)-2-C-methyl-D-erythritol => 2-C-methyl-D-erythritol-2,4-cyclodiphosphate + CMP (EC 4.6.1.12; RXN0-302)
   enzyme: 2-C-methyl-D-erythritol 2,4-cyclodiphosphate synthase, encoded by Oeu042360.2
10. 2-C-methyl-D-erythritol-2,4-cyclodiphosphate + a reduced flavodoxin => (E)-4-hydroxy-3-methylbut-2-en-1-yl diphosphate + an oxidized flavodoxin + H2O + H+ (EC 1.17.7.3; RXN-15878)
   no enzyme is linked to this step in the database
11. (E)-4-hydroxy-3-methylbut-2-en-1-yl diphosphate + 2 reduced ferredoxin [iron-sulfur] cluster + 2 H+ => 3-methylbut-3-en-1-yl diphosphate + 2 oxidized ferredoxin [iron-sulfur] cluster + H2O (EC 1.17.7.4; ISPH2-RXN)
   enzyme: isopentenyl-diphosphate:NAD(P)+ oxidoreductase, encoded by Oeu010563.1, Oeu027591.1, Oeu021891.1, Oeu047352.1
12. (E)-4-hydroxy-3-methylbut-2-en-1-yl diphosphate + 2 reduced ferredoxin [iron-sulfur] cluster + 2 H+ => prenyl diphosphate + 2 oxidized ferredoxin [iron-sulfur] cluster + H2O (EC 1.17.7.4; RXN0-884)
   enzyme: dimethylallyl-diphosphate:NAD(P)+ oxidoreductase, encoded by Oeu010563.1, Oeu027591.1, Oeu021891.1, Oeu047352.1
   follows step 10

Genes (38): Oeu057158.1, Oeu023172.1, Oeu046895.1, Oeu062587.1, Oeu045086.1, Oeu035786.1, Oeu028954.1, Oeu030960.2, Oeu032719.1, Oeu025974.1, Oeu002783.1, Oeu041816.1, Oeu031384.1, Oeu032560.1, Oeu044437.1, Oeu030751.1, Oeu035118.1, Oeu029747.1, Oeu025452.1, Oeu025324.1, Oeu032256.1, Oeu050685.1, Oeu035119.1, Oeu012261.1, Oeu010959.1, Oeu003811.1, Oeu032332.1, Oeu029281.1, Oeu035988.1, Oeu037632.1, Oeu040829.1, Oeu000159.1, Oeu063625.1, Oeu042360.2, Oeu010563.1, Oeu027591.1, Oeu021891.1, Oeu047352.1

Identifier: PWY-5121
Synonyms: GGPP biosynthesis II (plastidic)
Pathway class: Diterpenoid Biosynthesis; Geranylgeranyl Diphosphate Biosynthesis
Sub-pathways: geranylgeranyl diphosphate biosynthesis; trans, trans-farnesyl diphosphate biosynthesis; methylerythritol phosphate pathway I
Evidence in the reference record: computational

Summary (from the reference record of this pathway):
Geranylgeranyl diphosphate (also known as geranylgeranyl pyrophosphate, or GGPP) is a crucial compound involved in the biosynthesis of a number of classes of metabolites and geranylgeranyl diphosphate is also used in posttranslational modifications of proteins (geranylgeranylation) which is important for membrane adhesion as well as the function of some proteins [PMID 11500541, 16183844]. In Arabidopsis, GGPP can be made in the cytosol, via mevalonate (shown in superpathway of geranylgeranyldiphosphate biosynthesis I (via mevalonate)) or in the plastid, via MEP, (depicted in this pathway). The GGPP made in these different locations has different fates. In plants, cytosolic GGPP is mainly used in the geranylgeranylation of proteins [PMID 12427975]. The GGPP synthesized in the plastids is an intermediate in the biosynthesis of essentail compounds such as chlorophylls, carotenoids, tocopherols, plastoquinones, and gibberellins [PMID 12427975], as well as a variety of secondary metabolites. GGPP may be synthesized from (2E,6E)-farnesyl diphosphate either by dedicated enzymes, such as the farnesyltranstransferase of Saccharomyces cerevisiae S288C, or by the action of polyprenyl transferases such as the solanesyl diphosphate synthase from Rhodobacter capsulatus or octaprenyl diphosphate synthase from Escherichia coli K12. It should be noted that the building blocks for (2E,6E)-farnesyl diphosphate are synthesized in different organisms by different pathways. While most eukaryotes and some bacteria use the mevalonate pathway I, most bacteria, as well as green algae utilize the methylerythritol phosphate pathway I (as described in the two superpathways superpathway of geranylgeranyldiphosphate biosynthesis I (via mevalonate) and superpathway of geranylgeranyl diphosphate biosynthesis II (via MEP)).
